Pathway: Pentose and glucuronate interconversions - Azospirillum lipoferum
KEGG pathway ali00040
Organism: Azospirillum lipoferum (Prokaryotes > Bacteria > Alphaproteobacteria > Azospirillum)
Projected from a reference pathway through KEGG orthologs, so not all of it need apply to this organism.
Class: Metabolism > Carbohydrate metabolism

[Glucuronate degradation, glucuronate => pyruvate + glyceraldehyde-3P (module M00061, complete in this genome)]
(1) D-Glucuronate <=> D-Fructuronate (R01482, EC 5.3.1.12). Catalysed by glucuronate isomerase: uxaC (AZOLI_p40500).
(2) D-Fructuronate <=> D-Mannonate. D-Mannonate + NAD+ <=> D-Fructuronate + NADH + H+ (R02454, EC 1.1.1.57). Catalysed by fructuronate reductase: uxuB1 (AZOLI_p20265), uxuB2 (AZOLI_p50104).
(3) D-Mannonate <=> 2-Dehydro-3-deoxy-D-gluconate. D-Mannonate <=> 2-Dehydro-3-deoxy-D-gluconate + H2O (R05606, EC 4.2.1.8). Catalysed by mannonate dehydratase: uxuA1 (AZOLI_p20264), uxuA2 (AZOLI_p50109).
(4) 2-Dehydro-3-deoxy-D-gluconate <=> 2-Dehydro-3-deoxy-6-phospho-D-gluconate. ATP + 2-Dehydro-3-deoxy-D-gluconate <=> ADP + 2-Dehydro-3-deoxy-6-phospho-D-gluconate (R01541, EC 2.7.1.45). Catalysed by 2-dehydro-3-deoxygluconokinase: kdgK (AZOLI_p40503).
(5) 2-Dehydro-3-deoxy-6-phospho-D-gluconate <=> Pyruvate + D-Glyceraldehyde 3-phosphate. 2-Dehydro-3-deoxy-6-phospho-D-gluconate <=> D-Glyceraldehyde 3-phosphate + Pyruvate (R05605, EC 4.1.2.14). Catalysed by 2-dehydro-3-deoxyphosphogluconate aldolase / (4S)-4-hydroxy-2-oxoglutarate aldolase: kdgA (AZOLI_p50154).

[Further reactions]
UDP-glucose <=> UDP-glucuronate. UDP-glucose + H2O + 2 NAD+ <=> UDP-glucuronate + 2 NADH + 2 H+ (R00286, EC 1.1.1.22). Catalysed by UDPglucose 6-dehydrogenase: rkpK1 (AZOLI_p40164), rkpK2 (AZOLI_p60193).
D-Xylulose <=> D-Xylulose 5-phosphate. ATP + D-Xylulose <=> ADP + D-Xylulose 5-phosphate (R01639, EC 2.7.1.17). Catalysed by xylulokinase: xylB (AZOLI_p20702).
D-Glucose 1-phosphate => UDP-glucose. UTP + D-Glucose 1-phosphate <=> Diphosphate + UDP-glucose (R00289, EC 2.7.7.9). Catalysed by UTP--glucose-1-phosphate uridylyltransferase: galU (AZOLI_p40163).
D-Galacturonate <=> D-Tagaturonate (R01983, EC 5.3.1.12). Catalysed by glucuronate isomerase: uxaC.
D-Tagaturonate => D-Altronate. D-Altronate + NAD+ <=> D-Tagaturonate + NADH + H+ (R02555, EC 1.1.1.58). Catalysed by tagaturonate reductase: uxaB (AZOLI_p30296).
L-Gulonate <=> D-Fructuronate. L-Gulonate + NAD+ <=> D-Fructuronate + NADH + H+ (R10848, EC 1.1.1.380). Catalysed by L-gulonate 5-dehydrogenase: rspB (AZOLI_p50105).
D-Xylonolactone <=> D-Xylonate. D-Xylonolactone + H2O <=> D-Xylonate (R02427, EC 3.1.1.110). Catalysed by xylono-1,5-lactonase: AZOLI_p50378.
D-Xylonate <=> 2-Dehydro-3-deoxy-D-xylonate. D-Xylonate <=> 2-Dehydro-3-deoxy-D-xylonate + H2O (R02429, EC 4.2.1.82). Catalysed by xylonate dehydratase: AZOLI_p50384.
2,5-Dioxopentanoate => 2-Oxoglutarate. 2,5-Dioxopentanoate + NADP+ + H2O <=> 2-Oxoglutarate + NADPH + H+ (R00264, EC 1.2.1.26). Catalysed by 2,5-dioxopentanoate dehydrogenase: AZOLI_p50376.
D-Xylose <=> D-Xylulose (R01432, EC 5.3.1.5). Catalysed by xylose isomerase: xylA (AZOLI_p20701).
5-Dehydro-4-deoxy-D-glucuronate <=> (4S)-4,6-Dihydroxy-2,5-dioxohexanoate (R04383, EC 5.3.1.17). Catalysed by 4-deoxy-L-threo-5-hexosulose-uronate ketol-isomerase: kduI1 (AZOLI_p20544), kduI2 (AZOLI_p40492).
4-Deoxy-L-threo-hex-4-enopyranuronate <=> 5-Dehydro-4-deoxy-D-glucuronate (R13196, EC 4.2.99.25). Catalysed by unsaturated pyranuronate lyase: AZOLI_p40494.
2-Dehydro-3-deoxy-D-gluconate <=> (4S)-4,6-Dihydroxy-2,5-dioxohexanoate. 2-Dehydro-3-deoxy-D-gluconate + NAD+ <=> (4S)-4,6-Dihydroxy-2,5-dioxohexanoate + NADH + H+ (R01542, EC 1.1.1.127). Catalysed by 2-dehydro-3-deoxy-D-gluconate 5-dehydrogenase: kduD1 (AZOLI_p20543), kduD2 (AZOLI_p40493).
D-Ribulose 5-phosphate <=> D-Xylulose 5-phosphate (R01529, EC 5.1.3.1). Catalysed by ribulose-phosphate 3-epimerase: cbbE2 (AZOLI_1322), cbbE1 (AZOLI_p10722).
D-Ribulose <=> D-Ribulose 5-phosphate. ATP + D-Ribulose <=> ADP + D-Ribulose 5-phosphate (R01526, EC 2.7.1.47). Catalysed by D-ribulokinase: araB (AZOLI_p20644).
D-Ribulose 1-phosphate <=> Glycerone phosphate + Glycolaldehyde (R12696, EC 4.1.2.17). Catalysed by L-fuculose-phosphate aldolase: fucA (AZOLI_0638).

[Modules complete in this genome]
Glucuronate degradation, glucuronate => pyruvate + glyceraldehyde-3P (M00061)
